A KEGG organism pathway
Organism: Niallia sp. Man26 (Prokaryotes > Bacteria > Bacilli > Niallia)
Genes are placed on KEGG's reference pathway by orthology. The organism may not use every step.
Only part of this genome's gene assignments is listed here.

## Reaction sequence 1 (genes listed for only part of it)
(1) 5-Phospho-alpha-D-ribose 1-diphosphate + L-Glutamine => 5-Phosphoribosylamine. 5-Phosphoribosylamine + Diphosphate + L-Glutamate <=> L-Glutamine + 5-Phospho-alpha-D-ribose 1-diphosphate + H2O (R01072, EC 2.4.2.14). Catalysed by amidophosphoribosyltransferase: purF (L8T27_002030).
(2) 5-Phosphoribosylamine => 5'-Phosphoribosylglycinamide. ATP + 5-Phosphoribosylamine + Glycine <=> ADP + Orthophosphate + 5'-Phosphoribosylglycinamide (R04144, EC 6.3.4.13). Catalysed by phosphoribosylamine---glycine ligase: purD (L8T27_002050).
(3) 5'-Phosphoribosylglycinamide => 5'-Phosphoribosyl-N-formylglycinamide. 10-Formyltetrahydrofolate + 5'-Phosphoribosylglycinamide <=> Tetrahydrofolate + 5'-Phosphoribosyl-N-formylglycinamide (R04325, EC 2.1.2.2). Catalysed by phosphoribosylglycinamide formyltransferase 1: purN (L8T27_002040). Alternatively: Formate + ATP + 5'-Phosphoribosylglycinamide <=> ADP + Orthophosphate + 5'-Phosphoribosyl-N-formylglycinamide (R06974, EC 6.3.1.21). Catalysed by phosphoribosylglycinamide formyltransferase 2: purT (L8T27_009425).
(4) 5'-Phosphoribosyl-N-formylglycinamide => 2-(Formamido)-N1-(5'-phosphoribosyl)acetamidine. ATP + 5'-Phosphoribosyl-N-formylglycinamide + L-Glutamine + H2O <=> ADP + Orthophosphate + 2-(Formamido)-N1-(5'-phosphoribosyl)acetamidine + L-Glutamate (R04463, EC 6.3.5.3). Catalysed by phosphoribosylformylglycinamidine synthase subunit PurS: purS (L8T27_002015); phosphoribosylformylglycinamidine synthase subunit PurQ / glutaminase: purQ (L8T27_002020); phosphoribosylformylglycinamidine synthase subunit PurL: purL (L8T27_002025).
(5) 2-(Formamido)-N1-(5'-phosphoribosyl)acetamidine => Aminoimidazole ribotide. ATP + 2-(Formamido)-N1-(5'-phosphoribosyl)acetamidine <=> ADP + Orthophosphate + Aminoimidazole ribotide (R04208, EC 6.3.3.1). Catalysed by phosphoribosylformylglycinamidine cyclo-ligase: purM (L8T27_002035).
(6) Aminoimidazole ribotide => 5-Carboxyamino-1-(5-phospho-D-ribosyl)imidazole. ATP + Aminoimidazole ribotide + HCO3- <=> ADP + Orthophosphate + 5-Carboxyamino-1-(5-phospho-D-ribosyl)imidazole (R07404, EC 6.3.4.18). Catalysed by 5-(carboxyamino)imidazole ribonucleotide synthase: purK (L8T27_002000).
(7) 5-Carboxyamino-1-(5-phospho-D-ribosyl)imidazole <=> 1-(5-Phospho-D-ribosyl)-5-amino-4-imidazolecarboxylate (R07405, EC 5.4.99.18). Catalysed by 5-(carboxyamino)imidazole ribonucleotide mutase: purE (L8T27_001995).
(8) 1-(5-Phospho-D-ribosyl)-5-amino-4-imidazolecarboxylate <=> 1-(5'-Phosphoribosyl)-5-amino-4-(N-succinocarboxamide)-imidazole. Reaction R04591.
(9) 1-(5'-Phosphoribosyl)-5-amino-4-(N-succinocarboxamide)-imidazole <=> 1-(5'-Phosphoribosyl)-5-amino-4-imidazolecarboxamide. 1-(5'-Phosphoribosyl)-5-amino-4-(N-succinocarboxamide)-imidazole <=> Fumarate + 1-(5'-Phosphoribosyl)-5-amino-4-imidazolecarboxamide (R04559, EC 4.3.2.2). Catalysed by adenylosuccinate lyase: purB (L8T27_002005).
(10) 1-(5'-Phosphoribosyl)-5-amino-4-imidazolecarboxamide => 1-(5'-Phosphoribosyl)-5-formamido-4-imidazolecarboxamide. 10-Formyltetrahydrofolate + 1-(5'-Phosphoribosyl)-5-amino-4-imidazolecarboxamide <=> Tetrahydrofolate + 1-(5'-Phosphoribosyl)-5-formamido-4-imidazolecarboxamide (R04560, EC 2.1.2.3). Catalysed by phosphoribosylaminoimidazolecarboxamide formyltransferase / IMP cyclohydrolase: purH (L8T27_002045).
(11) 1-(5'-Phosphoribosyl)-5-formamido-4-imidazolecarboxamide <=> IMP. IMP + H2O <=> 1-(5'-Phosphoribosyl)-5-formamido-4-imidazolecarboxamide (R01127, EC 3.5.4.10). Catalysed by phosphoribosylaminoimidazolecarboxamide formyltransferase / IMP cyclohydrolase: purH.

## Reaction sequence 2
(1) IMP => Xanthosine 5'-phosphate. IMP + NAD+ + H2O <=> Xanthosine 5'-phosphate + NADH + H+ (R01130, EC 1.1.1.205). Catalysed by IMP dehydrogenase: guaB (L8T27_000075).
(2) Xanthosine 5'-phosphate => GMP. ATP + Xanthosine 5'-phosphate + Ammonia <=> AMP + Diphosphate + GMP (R01230, EC 6.3.5.2). Catalysed by GMP synthase (glutamine-hydrolysing): guaA (L8T27_001935). Alternatively: ATP + Xanthosine 5'-phosphate + L-Glutamine + H2O <=> AMP + Diphosphate + GMP + L-Glutamate (R01231, EC 6.3.5.2). Catalysed by GMP synthase (glutamine-hydrolysing): guaA.
(3) GMP <=> GDP. ATP + GMP <=> ADP + GDP (R00332, EC 2.7.4.8). Catalysed by guanylate kinase: gmk (L8T27_006830).
(4) GDP <=> GTP. ATP + GDP <=> ADP + GTP (R00330, EC 2.7.4.6). Catalysed by nucleoside-diphosphate kinase: ndk (L8T27_012485).

## Reaction sequence 3
(1) IMP => N6-(1,2-Dicarboxyethyl)-AMP. GTP + IMP + L-Aspartate <=> GDP + Orthophosphate + N6-(1,2-Dicarboxyethyl)-AMP (R01135, EC 6.3.4.4). Catalysed by adenylosuccinate synthase: L8T27_019315.
(2) N6-(1,2-Dicarboxyethyl)-AMP => AMP. N6-(1,2-Dicarboxyethyl)-AMP <=> Fumarate + AMP (R01083, EC 4.3.2.2). Catalysed by adenylosuccinate lyase: purB.
(3) AMP <=> ADP. ATP + AMP <=> 2 ADP (R00127, EC 2.7.4.3). Catalysed by adenylate kinase: L8T27_000810.
(4) ADP <=> ATP. ATP + NDP <=> ADP + Nucleoside triphosphate (R00331, EC 2.7.4.6). Catalysed by nucleoside-diphosphate kinase: ndk.

## Reaction sequence 4
(1) ADP => dADP. dADP + Thioredoxin disulfide + H2O <=> Thioredoxin + ADP (R02017, EC 1.17.4.1). Catalysed by ribonucleoside-diphosphate reductase beta chain: nrdF (L8T27_020410).
(2) dADP <=> dATP. ATP + dADP <=> ADP + dATP (R01137, EC 2.7.4.6). Catalysed by nucleoside-diphosphate kinase: ndk.
(3) New starting compound: GDP => dGDP. dGDP + Thioredoxin disulfide + H2O <=> GDP + Thioredoxin (R02019, EC 1.17.4.1). Catalysed by ribonucleoside-diphosphate reductase beta chain: nrdF.
(4) dGDP <=> dGTP. ATP + dGDP <=> ADP + dGTP (R01857, EC 2.7.4.6). Catalysed by nucleoside-diphosphate kinase: ndk.
(5) New starting compound: CDP => dCDP. dCDP + Thioredoxin disulfide + H2O <=> Thioredoxin + CDP (R02024, EC 1.17.4.1). Catalysed by ribonucleoside-diphosphate reductase beta chain: nrdF.
(6) dCDP => dCTP. ATP + dCDP <=> ADP + dCTP (R02326, EC 2.7.4.6). Catalysed by nucleoside-diphosphate kinase: ndk.
(7) New starting compound: UDP => dUDP. dUDP + Thioredoxin disulfide + H2O <=> Thioredoxin + UDP (R02018, EC 1.17.4.1). Catalysed by ribonucleoside-diphosphate reductase beta chain: nrdF.
(8) dUDP => dUTP. ATP + dUDP <=> ADP + dUTP (R02331, EC 2.7.4.6). Catalysed by nucleoside-diphosphate kinase: ndk.

## Reaction sequence 5 (genes listed for only part of it)
(1) GMP => Guanosine. Reaction R01227.
(2) Guanosine <=> Guanine. Guanosine + Orthophosphate <=> Guanine + alpha-D-Ribose 1-phosphate (R02147, EC 2.4.2.1). Catalysed by purine-nucleoside phosphorylase: L8T27_012810; purine-nucleoside phosphorylase: deoD (L8T27_011885); purine-nucleoside/S-methyl-5'-thioadenosine phosphorylase / adenosine deaminase: pgeF (L8T27_006710).
(3) Guanine => Xanthine. Guanine + H2O <=> Xanthine + Ammonia (R01676, EC 3.5.4.3). Catalysed by guanine deaminase: guaD (L8T27_022840).
(4) Xanthine => Urate. Xanthine + NAD+ + H2O <=> Urate + NADH + H+ (R02103, EC 1.17.1.4). Catalysed by xanthine dehydrogenase iron-sulfur-binding subunit: L8T27_009405.

## Further reactions
Adenosine => Inosine. Adenosine + H2O <=> Inosine + Ammonia (R01560, EC 3.5.4.4). Catalysed by purine-nucleoside/S-methyl-5'-thioadenosine phosphorylase / adenosine deaminase: pgeF.
Inosine <=> Hypoxanthine. Inosine + Orthophosphate <=> Hypoxanthine + alpha-D-Ribose 1-phosphate (R01863, EC 2.4.2.1). Catalysed by purine-nucleoside phosphorylase: L8T27_012810; purine-nucleoside phosphorylase: deoD; purine-nucleoside/S-methyl-5'-thioadenosine phosphorylase / adenosine deaminase: pgeF.
Hypoxanthine => Xanthine. Hypoxanthine + NAD+ + H2O <=> Xanthine + NADH + H+ (R01768, EC 1.17.1.4). Catalysed by xanthine dehydrogenase iron-sulfur-binding subunit: L8T27_009405.
5-Hydroxyisourate => 5-Hydroxy-2-oxo-4-ureido-2,5-dihydro-1H-imidazole-5-carboxylate. 5-Hydroxyisourate + H2O <=> 5-Hydroxy-2-oxo-4-ureido-2,5-dihydro-1H-imidazole-5-carboxylate (R06601, EC 3.5.2.17). Catalysed by 5-hydroxyisourate hydrolase: uraH (L8T27_009415).
5-Hydroxy-2-oxo-4-ureido-2,5-dihydro-1H-imidazole-5-carboxylate => (S)-Allantoin. 5-Hydroxy-2-oxo-4-ureido-2,5-dihydro-1H-imidazole-5-carboxylate <=> (S)-Allantoin + CO2 (R06604, EC 4.1.1.97). Catalysed by 2-oxo-4-hydroxy-4-carboxy-5-ureidoimidazoline decarboxylase: uraD (L8T27_009410).
Hypoxanthine => IMP. IMP + Diphosphate <=> Hypoxanthine + 5-Phospho-alpha-D-ribose 1-diphosphate (R01132, EC 2.4.2.8). Catalysed by hypoxanthine phosphoribosyltransferase: hpt (L8T27_000405).
Adenine <=> Deoxyadenosine. Deoxyadenosine + Orthophosphate <=> Adenine + 2-Deoxy-D-ribose 1-phosphate (R02557, EC 2.4.2.1). Catalysed by purine-nucleoside phosphorylase: L8T27_012810; purine-nucleoside phosphorylase: deoD.
dAMP <=> dADP. ATP + dAMP <=> ADP + dADP (R01547, EC 2.7.4.3). Catalysed by adenylate kinase: L8T27_000810.
Deoxyinosine <=> Hypoxanthine. Deoxyinosine + Orthophosphate <=> Hypoxanthine + 2-Deoxy-D-ribose 1-phosphate (R02748, EC 2.4.2.1). Catalysed by purine-nucleoside phosphorylase: L8T27_012810; purine-nucleoside phosphorylase: deoD.
Adenosine <=> Adenine. Adenosine + Orthophosphate <=> Adenine + alpha-D-Ribose 1-phosphate (R01561, EC 2.4.2.1). Catalysed by purine-nucleoside phosphorylase: L8T27_012810; purine-nucleoside phosphorylase: deoD; purine-nucleoside/S-methyl-5'-thioadenosine phosphorylase / adenosine deaminase: pgeF.
Xanthine => Xanthosine 5'-phosphate. Xanthosine 5'-phosphate + Diphosphate <=> Xanthine + 5-Phospho-alpha-D-ribose 1-diphosphate (R02142, EC 2.4.2.8). Catalysed by hypoxanthine phosphoribosyltransferase: hpt.
Xanthosine <=> Xanthine. Xanthosine + Orthophosphate <=> Xanthine + alpha-D-Ribose 1-phosphate (R02297, EC 2.4.2.1). Catalysed by purine-nucleoside phosphorylase: L8T27_012810; purine-nucleoside phosphorylase: deoD.
GMP => IMP. IMP + Ammonia + NADP+ <=> GMP + NADPH + H+ (R01134, EC 1.7.1.7). Catalysed by GMP reductase: guaC (L8T27_019000).
Guanine => GMP. GMP + Diphosphate <=> Guanine + 5-Phospho-alpha-D-ribose 1-diphosphate (R01229, EC 2.4.2.8). Catalysed by hypoxanthine phosphoribosyltransferase: hpt.
dGMP <=> dGDP. ATP + dGMP <=> ADP + dGDP (R02090, EC 2.7.4.8). Catalysed by guanylate kinase: gmk.
N6-Succino-2-amino-2'-deoxyadenylate => dZMP. N6-Succino-2-amino-2'-deoxyadenylate <=> dZMP + Fumarate (R12851, EC 4.3.2.2). Catalysed by adenylosuccinate lyase: purB.
dZMP => dZDP. dZMP + ATP <=> dZDP + ADP (R12852, EC 2.7.4.8). Catalysed by guanylate kinase: gmk.
dZDP => dZTP. dZDP + ATP <=> dZTP + ADP (R12853, EC 2.7.4.6). Catalysed by nucleoside-diphosphate kinase: ndk.
Deoxyguanosine <=> Guanine. Deoxyguanosine + Orthophosphate <=> Guanine + 2-Deoxy-D-ribose 1-phosphate (R01969, EC 2.4.2.1). Catalysed by purine-nucleoside phosphorylase: L8T27_012810; purine-nucleoside phosphorylase: deoD.
GTP => Guanosine 3'-diphosphate 5'-triphosphate. ATP + GTP <=> AMP + Guanosine 3'-diphosphate 5'-triphosphate (R00429, EC 2.7.6.5). Catalysed by GTP diphosphokinase / guanosine-3',5'-bis(diphosphate) 3'-diphosphatase: L8T27_013990.
Guanosine 3',5'-bis(diphosphate) <=> GDP. Guanosine 3',5'-bis(diphosphate) + H2O <=> GDP + Diphosphate (R00336, EC 3.1.7.2). Catalysed by GTP diphosphokinase / guanosine-3',5'-bis(diphosphate) 3'-diphosphatase: L8T27_013990.
IDP <=> ITP. ATP + IDP <=> ADP + ITP (R00722, EC 2.7.4.6). Catalysed by nucleoside-diphosphate kinase: ndk.
alpha-D-Ribose 1-phosphate <=> D-Ribose 5-phosphate (R01057, EC 5.4.2.7). Catalysed by phosphopentomutase: deoB (L8T27_012815).
dIDP <=> dITP. ATP + dIDP <=> ADP + dITP (R03530, EC 2.7.4.6). Catalysed by nucleoside-diphosphate kinase: ndk.
Sulfate => Adenylyl sulfate. ATP + Sulfate <=> Diphosphate + Adenylyl sulfate (R00529, EC 2.7.7.4). Catalysed by sulfate adenylyltransferase: sat (L8T27_001100).
Adenylyl sulfate => 3'-Phosphoadenylyl sulfate. ATP + Adenylyl sulfate <=> ADP + 3'-Phosphoadenylyl sulfate (R00509, EC 2.7.1.25). Catalysed by adenylylsulfate kinase: cysC (L8T27_001105).

This pathway is Purine metabolism - Niallia sp. Man26.
KEGG pathway nil00230
Class: Metabolism > Nucleotide metabolism

## Modules complete in this genome
De novo purine biosynthesis, PRPP + glutamine => IMP (M00048)
Adenine ribonucleotide biosynthesis, IMP => ADP,ATP (M00049)
Guanine ribonucleotide biosynthesis, IMP => GDP,GTP (M00050)
